MapMan bin: Vesicle trafficking > endocytic trafficking > Retromer-mediated protein recycling > Retromer complex > component VPS35
Species: Coffea canephora
Database: MapMan bin assignment (PLAZA 5.0)
Identifier: 22.4.2.1.1
Parent bin: Vesicle trafficking > endocytic trafficking > Retromer-mediated protein recycling > Retromer complex

Genes assigned to this bin (2):
- Cc07_g11090
- Cc10_g01430
